IMP biosynthesis via salvage pathway in Dicentrarchus labrax

Class: Purine metabolism. Proteins placed by automatic annotation (unreviewed entries).

Sub-pathway: IMP from AMP
Step 1 of 1: AMP deaminase (EC 3.5.4.6). Genes: ampd3b (A0A8C4F9F4), ampd2b (A0A8C4HXH5), ampd2a (A0A8C4I079), ampd1 (A0A8C4I6N3), ampd3a (A0A8C4I967)
  AMP + H2O + H(+) = IMP + NH4(+) [RHEA:14777]

Sub-pathway: IMP from hypoxanthine
Step 1 of 1: hypoxanthine phosphoribosyltransferase (EC 2.4.2.8). Genes: hprt1l (A0A8C4HB40), hprt1 (A0A8C4HZL3)
  IMP + diphosphate = hypoxanthine + 5-phospho-alpha-D-ribose 1-diphosphate [RHEA:17973]
  GMP + diphosphate = guanine + 5-phospho-alpha-D-ribose 1-diphosphate [RHEA:25424]
Step 1 of 1: hypoxanthine phosphoribosyltransferase (EC 2.4.2.8). Genes: hprt1 (A0A8C4HZN9)
  GMP + diphosphate = guanine + 5-phospho-alpha-D-ribose 1-diphosphate [RHEA:25424]
  IMP + diphosphate = hypoxanthine + 5-phospho-alpha-D-ribose 1-diphosphate [RHEA:17973]

Not placed at a step:
Other members. Genes: ampd2a (A0A8C4I0P4)
